Protein lipoylation via endogenous pathway in Roseovarius litorisediminis

Class: Protein modification. Proteins placed by automatic annotation (unreviewed entries).

Sub-pathway: protein N(6)-(lipoyl)lysine from octanoyl-[acyl-carrier-protein]
Step 1 of 2: lipoyl(octanoyl) transferase (EC 2.3.1.181). Genes: lipB (PEL8287_01612, A0A1Y5SA73)
  octanoyl-[ACP] + L-lysyl-[protein] = N(6)-octanoyl-L-lysyl-[protein] + holo-[ACP] + H(+) [RHEA:17665]
Step 2 of 2: lipoyl synthase (EC 2.8.1.8). Genes: lipA (PEL8287_00406, A0A1Y5RAI3)
  [[Fe-S] cluster scaffold protein carrying a second [4Fe-4S](2+) cluster] + N(6)-octanoyl-L-lysyl-[protein] + 2 oxidized [2Fe-2S]-[ferredoxin] + 2 S-adenosyl-L-methionine + 4 H(+) = [[Fe-S] cluster scaffold protein] + N(6)-[(R)-dihydrolipoyl]-L-lysyl-[protein] + 4 Fe(3+) + 2 hydrogen sulfide + 2 5'-deoxyadenosine + 2 L-methionine + 2 reduced [2Fe-2S]-[ferredoxin] [RHEA:16585]
